Organism: Arenimonas metalli CF5-1. Proteins placed by automatic annotation (unreviewed entries).

Sub-pathway: heme O from protoheme
Step 1 of 1: heme o synthase (EC 2.5.1.141). Genes: cyoE (N787_06915, A0A091B8V0)
  heme b + (2E,6E)-farnesyl diphosphate + H2O = Fe(II)-heme o + diphosphate [RHEA:28070]

Pathway: heme O biosynthesis (porphyrin-containing compound metabolism) in Arenimonas metalli CF5-1.
